ABC transporters - Methylococcus capsulatus
KEGG pathway mca02010
Organism: Methylococcus capsulatus (Prokaryotes > Bacteria > other Gammaproteobacteria > Methylococcus)
Genes are placed on KEGG's reference pathway by orthology. The organism may not use every step.
Class: Environmental Information Processing > Membrane transport

The ATP-binding cassette (ABC) transporters form one of the largest known protein families, and are widespread in bacteria, archaea, and eukaryotes. They couple ATP hydrolysis to active transport of a wide variety of substrates such as ions, sugars, lipids, sterols, peptides, proteins, and drugs. The structure of a prokaryotic ABC transporter usually consists of three components; typically two integral membrane proteins each having six transmembrane segments, two peripheral proteins that bind and hydrolyze ATP, and a periplasmic (or lipoprotein) substrate-binding protein. Many of the genes for the three components form operons as in fact observed in many bacterial and archaeal genomes. On the other hand, in a typical eukaryotic ABC transporter, the membrane spanning protein and the ATP-binding protein are fused, forming a multi-domain protein with the membrane-spanning domain (MSD) and the nucleotide-binding domain (NBD).

Interactions and regulation (reference wiring, genes placed by orthology)
Key: -> activation, -| inhibition, => induced expression, =| repressed expression, --- binding, -+- dissociation, ..> indirect effect, -/- lost interaction, ... state change.
Sulfate/Thiosulfate is linked to the complex of cysA + cysW + cysT (relation type not given)
Orthophosphate is linked to the complex of pstB + pstA + pstC + MCA0949 [pstS]/MCA3102 [pstS] (relation type not given)
Lipopolysaccharide is linked to the complex of MCA0625 [wzt]/MCA2549 [wzt] + MCA0626 [wzm]/MCA2550 [wzm] (relation type not given)
Lipo-oligosaccharide is linked to the complex of MCA1484 [nodI] + MCA1483 [nodJ] (relation type not given)
Spermidine/Putrescine is linked to the complex of potA + potB + potC + potD (relation type not given)
Molybdate is linked to the complex of modC/MCA2836 [modC]/MCA2578 [modC] + modB/MCA2579 [modB] + modA-1/modA-2/MCA2580 [modA] (relation type not given)
Lipoprotein is linked to the complex of MCA2625 [lolD] + MCA2624 [lolC_E_F] (relation type not given)
Lipopolysaccharide is linked to the complex of MCA0742 [lptB] + MCA2101 [lptG] + MCA2100 [lptF] (relation type not given)
Heme is linked to the complex of ccmA + ccmB + ccmC (relation type not given)
Maltose/Maltodextrin is linked to MCA1944 [msmX] (relation type not given)
Galactose oligosaccharide/Cyclomaltodextrin/Maltodextrin is linked to MCA1944 [msmX] (relation type not given)
Melibiose/Raffinose/Isomaltotriose is linked to MCA1944 [msmX] (relation type not given)
Mannitol/D-Sorbitol is linked to MCA1944 [msmX] (relation type not given)
Sucrose/Maltose/alpha,alpha-Trehalose is linked to MCA1944 [msmX] (relation type not given)
Cellobiose is linked to MCA1944 [msmX] (relation type not given)
alpha-1,5-L-Arabinobiose/alpha-1,5-L-Arabinotriose/alpha-1,5-L-Arabinotetraose is linked to MCA1944 [msmX] (relation type not given)
Chitobiose is linked to MCA1944 [msmX] (relation type not given)
Phospholipid is linked to the complex of MCA0173 [mlaF]/MCA1969 [mlaF] + MCA0174 [mlaE]/MCA1968 [mlaE] + MCA2792 [mlaC]/MCA0806 [mlaC] + MCA0172 [mlaD]/MCA1967 [mlaD] + MCA1966 [mlaB] (relation type not given)
D-Glucose/D-Mannose is linked to MCA1944 [msmX] (relation type not given)
Zinc cation is linked to MCA2174 [znuA] (relation type not given)

Genes
MCA0899: sulfate starvation-induced protein 2 [K23163]
cysT (MCA1183): sulfate ABC transporter, permease protein [K02046]
cysW (MCA1182): sulfate ABC transporter, permease protein [K02047]
cysA (MCA1181): sulfate ABC transporter, ATP-binding protein CysA [K02045; EC 7.3.2.3]
modA-1 (MCA1377): molybdenum ABC transporter, periplasmic molybdate-binding protein [K02020]
modA-2 (MCA1378): molybdenum ABC transporter, periplasmic molybdate-binding protein [K02020]
MCA2580: molybdenum ABC transporter, periplasmic molybdenum-binding protein [K02020]
modB (MCA1379): molybdenum ABC transporter, permease protein [K02018]
MCA2579: molybdenum ABC transporter, permease protein [K02018]
modC (MCA1380): molybdenum ABC transporter, ATP-binding protein [K02017; EC 7.3.2.5]
MCA2836: putative molybdenum ABC transporter, ATP-binding protein [K02017; EC 7.3.2.5]
MCA2578: molybdenum ABC transporter, ATP-binding protein [K02017; EC 7.3.2.5]
potD (MCA0869): spermidine/putrescine ABC transporter, periplasmic spermidine/putrescine-binding protein PotD [K11069]
potC (MCA0870): spermidine/putrescine ABC transporter, permease protein PotC [K11070]
potB (MCA0871): spermidine/putrescine ABC transporter, permease protein PotB [K11071]
potA (MCA0872): spermidine/putrescine ABC transporter, ATP-binding protein PotA [K11072; EC 7.6.2.11]
MCA1944: sugar ABC transportor, ATP-binding protein [K10112; EC 7.5.2.-]
MCA2792: conserved hypothetical protein [K07323]
MCA0806: conserved hypothetical protein [K07323]
MCA0172: Mce family protein [K02067]
MCA1967: conserved hypothetical protein [K02067]
MCA0174: putative ABC transporter, permease protein [K02066]
MCA1968: conserved hypothetical protein TIGR00056 [K02066]
MCA1966: STAS domain protein [K07122]
MCA0173: ABC transporter, ATP-binding protein [K02065]
MCA1969: ABC transporter, ATP-binding family protein [K02065]
MCA0949: putative phosphate binding protein [K02040]
MCA3102: putative phosphate binding protein [K02040]
pstC (MCA1072): phosphate ABC transporter, permease protein PstC [K02037]
pstA (MCA1073): phosphate ABC transporter, permease protein PstA [K02038]
pstB (MCA1074): phosphate ABC transporter, ATP-binding protein PstB [K02036; EC 7.3.2.1]
MCA2174: adhesion lipoprotein [K09815]
MCA0626: putative polysaccharide efflux ABC-transporter, permease protein [K09690]
MCA2550: efflux ABC-transporter, permease protein [K09690]
MCA0625: putative polysaccharide efflux ABC transporter, ATP-binding protein [K09691; EC 7.5.2.14]
MCA2549: efflux ABC transporter, ATP-binding protein [K09691; EC 7.5.2.14]
MCA1483: carbohydrate efflux ABC transporter, permease protein, NodJ family [K09694]
MCA1484: carbohydrate efflux ABC transporter, ATP-binding protein, NodI family [K09695]
MCA2624: lipoprotein ABC transporter, permease protein LolE [K09808]
MCA2625: lipoprotein ABC transporter, ATP-binding protein LolD [K09810; EC 7.6.2.-]
MCA0420: putative heme exporter protein CcmD [K02196]
ccmC (MCA0952): heme exporter protein CcmC [K02195]
ccmB (MCA0953): heme exporter protein CcmB [K02194]
ccmA (MCA0954): heme exporter protein CcmA [K02193; EC 7.6.2.5]
MCA2100: conserved hypothetical protein [K07091]
MCA2101: putative membrane protein [K11720]
MCA0742: ABC transporter, ATP-binding family protein [K06861; EC 7.5.2.5]
MCA0135: putative protein insertion permease FtsX [K09811]
ftsE (MCA0134): cell division ATP-binding protein FtsE [K09812]
msbA (MCA0964): lipid A export ATP-binding/permease protein MsbA [K11085; EC 7.5.2.6]
MCA1214: ABC transporter, ATP-binding/permease protein [K18893]
MCA1675: ABC transporter, permease family protein [K02471]
